L-proline biosynthesis in Deinococcus arenae

Class: Amino-acid biosynthesis. Proteins placed by automatic annotation (unreviewed entries).

Sub-pathway: L-glutamate 5-semialdehyde from L-glutamate
Step 1 of 2: glutamate 5-kinase (EC 2.7.2.11). Genes: proB (GCM10008956_03620, A0A8H9GIG4)
  L-glutamate + ATP = L-glutamyl 5-phosphate + ADP [RHEA:14877]
Step 2 of 2: glutamate-5-semialdehyde dehydrogenase (EC 1.2.1.41). Genes: proA (GCM10008956_20010, A0A8H9L8M0)
  L-glutamate 5-semialdehyde + phosphate + NADP(+) = L-glutamyl 5-phosphate + NADPH + H(+) [RHEA:19541]

Sub-pathway: L-proline from L-glutamate 5-semialdehyde
Step 1 of 1: pyrroline-5-carboxylate reductase (EC 1.5.1.2). Genes: proC (GCM10008956_10400, A0A8H9L4U7)
  L-proline + NADP(+) = (S)-1-pyrroline-5-carboxylate + NADPH + 2 H(+) [RHEA:14109]
  L-proline + NAD(+) = (S)-1-pyrroline-5-carboxylate + NADH + 2 H(+) [RHEA:14105]

Not placed at a step:
Other members. Genes: rocD (GCM10008956_11830, A0A8H9L6K4)
